A KEGG organism pathway
Organism: Apodemus sylvaticus (European woodmouse) (Eukaryotes > Animals > Mammals > Rodents)
Derived from the reference map by orthology, which does not show that the pathway is active here.

## Interactions and regulation (reference wiring, genes placed by orthology)
  Hgs binds Tsg101.
  Ppia/127686755 [PPIA]/127697772 [PPIA] binds Tnpo3.
  Tnpo3 binds Cpsf6/Cpsf7.
  Cpsf6/Cpsf7 binds Tnpo3.
  Tnpo3 binds Ppia/127686755 [PPIA]/127697772 [PPIA].
  Ran group (Ran, 127677759 [RAN], 127680641 [RAN], 127683261 [RAN]) binds Xpo1.
  Aff4 binds Cdk9, Ccnt1/Ccnt2, Ell2 group (Ell2, Ell, Ell3, 127674720 [ELL]) and Mllt3/Mllt1.
  Cdk9 phosphorylates Nelfa/Nelfb/Nelfcd and Supt4h1/Supt5h.

## Genes
  Furin (127666918): furin [K01349; EC 3.4.21.75]
  Cdk9 (127685246): cyclin-dependent kinase 9 [K02211; EC 2.7.11.22, 2.7.11.23]
  127686755: peptidyl-prolyl cis-trans isomerase A-like [K03767; EC 5.2.1.8]
  Ppia (127696263): (RefSeq) peptidyl-prolyl cis-trans isomerase A [K03767; EC 5.2.1.8]
  127697772: peptidyl-prolyl cis-trans isomerase A-like [K03767; EC 5.2.1.8]
  127688326: C-C chemokine receptor type 5 [K04180]
  Cxcr4 (127697481): (RefSeq) C-X-C chemokine receptor type 4 isoform X1 [K04189]
  Ep300 (127668181): (RefSeq) histone acetyltransferase p300 isoform X1 [K04498; EC 2.3.1.48]
  Crebbp (127695396): (RefSeq) CREB-binding protein isoform X1 [K04498; EC 2.3.1.48]
  Kat2b (127692047): (RefSeq) histone acetyltransferase KAT2B isoform X1 [K06062; EC 2.3.1.48]
  Kat2a (127693624): (RefSeq) histone acetyltransferase KAT2A isoform X1 [K06062; EC 2.3.1.48]
  Cd4 (127679198): T-cell surface glycoprotein CD4 [K06454]
  Bst2 (127668800): bone marrow stromal cell antigen 2 [K06731]
  Ran (127672864): (RefSeq) GTP-binding nuclear protein Ran [K07936]
  127677759: GTP-binding nuclear protein Ran-like [K07936]
  127680641: GTP-binding nuclear protein Ran-like [K07936]
  127683261: GTP-binding nuclear protein Ran, testis-specific isoform [K07936]
  127684463: peptidyl-prolyl cis-trans isomerase NIMA-interacting 1 [K09578; EC 5.2.1.8]
  Pin1 (127689374): peptidyl-prolyl cis-trans isomerase NIMA-interacting 1 [K09578; EC 5.2.1.8]
  Map1b (127666887): microtubule-associated protein 1 [K10429]
  Map1s (127668451): microtubule-associated protein 1 [K10429]
  Map1a (127685797): microtubule-associated protein 1 [K10429]
  Smarcb1 (127670218): (RefSeq) SWI/SNF-related matrix-associated actin-dependent regulator of chromatin subfamily B member 1 isoform X1 [K11648]
  127670202: E3 SUMO-protein ligase RanBP2 [K12172; EC 2.3.2.-]
  Hgs (127694936): hepatocyte growth factor-regulated tyrosine kinase substrate [K12182]
  Tsg101 (127668652): (RefSeq) tumor susceptibility gene 101 protein [K12183]
  Chmp4b (127686115): (RefSeq) charged multivesicular body protein 4b [K12194]
  Chmp6 (127694879): (RefSeq) charged multivesicular body protein 6 [K12195]
  Vps4a (127672058): vacuolar protein-sorting-associated protein 4 [K12196]
  Vps4b (127697112): vacuolar protein-sorting-associated protein 4 [K12196]
  Pdcd6ip (127688450): (RefSeq) programmed cell death 6-interacting protein isoform X1 [K12200]
  Xpo1 (127696838): (RefSeq) exportin-1 [K14290]
  Nup153 (127664653): nuclear pore complex protein Nup153 [K14296]
  Cpsf6 (127671193): cleavage and polyadenylation specificity factor subunit 6/7 [K14398]
  Cpsf7 (127690564): cleavage and polyadenylation specificity factor subunit 6/7 [K14398]
  Mx1 (127665699): interferon-induced GTP-binding protein Mx [K14754]
  127666225: interferon-induced GTP-binding protein Mx [K14754]
  Supt4h1 (127694554): transcription elongation factor SPT4 [K15171]
  Supt5h (127672538): transcription elongation factor SPT5 [K15172]
  Nelfa (127696109): negative elongation factor A [K15179]
  Nelfb (127685043): negative elongation factor B [K15180]
  Nelfcd (127686342): negative elongation factor C/D [K15181]
  Ell2 (127666531): RNA polymerase II elongation factor ELL [K15183]
  Ell (127668420): RNA polymerase II elongation factor ELL [K15183]
  127674720: RNA polymerase II elongation factor ELL [K15183]
  Ell3 (127685802): RNA polymerase II elongation factor ELL [K15183]
  Aff4 (127695257): AF4/FMR2 family member 4 [K15185]
  Mllt3 (127680917): (RefSeq) protein AF-9 isoform X1 [K15187]
  Mllt1 (127692333): (RefSeq) protein ENL isoform X1 [K15187]
  Ccnt1 (127667262): cyclin T [K15188]
  Ccnt2 (127697879): cyclin T [K15188]
  Tnpo3 (127678419): transportin-3 [K15436]
  Bicd2 (127664710): protein bicaudal D [K18739]
  Bicd1 (127679441): protein bicaudal D [K18739]
  Apobec3h (127667574): C->U-editing enzyme APOBEC3 [K18750; EC 3.5.4.-]
  Samhd1 (127686170): deoxynucleoside triphosphate triphosphohydrolase SAMHD1 [K22544; EC 3.1.5.-]
  Psip1 (127680898): PC4 and SFRS1-interacting protein [K25057]
  Serinc5 (127666503): serine incorporator 5 [K25655]
  Mdfic (127678367): MyoD family inhibitor domain-containing protein [K27688]

The pathway described above: Viral life cycle - HIV-1 - Apodemus sylvaticus (European woodmouse)
KEGG pathway asyl03250
Class: Genetic Information Processing > Information processing in viruses
